5-phospho-alpha-D-ribose 1-diphosphate biosynthesis in Micropruina glycogenica

Class: Metabolic intermediate biosynthesis. Proteins placed by automatic annotation (unreviewed entries).

Sub-pathway: 5-phospho-alpha-D-ribose 1-diphosphate from D-ribose 5-phosphate (route I)
Step 1 of 1: ribose-phosphate diphosphokinase (EC 2.7.6.1). Genes: prs (MPLG2_3884, A0A2N9JLK0)
  D-ribose 5-phosphate + ATP = 5-phospho-alpha-D-ribose 1-diphosphate + AMP + H(+) [RHEA:15609]
